Exchange and demand reactions in Clavibacter sepedonicus
Subsystem of KBase model GCF_000069225.1, a genome-scale metabolic model of Clavibacter sepedonicus. It holds 96 reactions.

Boundary reactions, extracellular space, leaves the system: Gly-Gln; ARSENOBETAINE; Amylotriose; BET; Gly-Cys; GABA; Cytosine; D-Mannitol; L-methionine R-oxide; Sulfoacetate; hexanesulfonate; Gly-Met; Taurine; Maltohexaose; L-Cysteate; gly-asp-L; N-Acetyl-D-glucosamine; CELB; Gly-Phe; Glycerol-3-phosphate; Isethionate; Thiamin; D-Methionine; Sorbitol; Hg2+; Sucrose; Maltose; MOPS; Ala-His; Uracil; Ursin; Cys-Gly; L-Malate; L-Glutamine; Ala-Gln; L-Valine; Cd2+; BIOT; LACT; L-alanylglycine; Ala-Leu; L-Methionine S-oxide; GLUM; L-Arabinose; Pb; L-Methionine; Allantoin; Arsenate; CO2; Gly-Tyr; methanesulfonate; ala-L-asp-L; Gly-Leu; ala-L-glu-L; L-Lysine; gly-glu-L; met-L-ala-L; L-Leucine; 4-Hydroxy-benzylalcohol; Arsenite; gly-pro-L; Glycerol; PPi; TRHL; L-Proline; ethanesulfonate; Salicin; L-Isoleucine; Dulcose; D-Mannose; 2-Oxoglutarate; HYXN; butanesulfonate; Glycolaldehyde; ala-L-Thr-L; gly-asn-L; D-Fructose.
Boundary reactions, extracellular space, both ways: Ca2+; O2; H+; Sulfate; Cl-; Mn2+; fe3; K+; Co2+; Phosphate; Cu2+; Zn2+; Mg; D-Glucose; NH3; Na+; H2O.
Boundary reactions, cytosol, leaves the system: Biomass; glycogen(n-1).